Organism: Methylosinus trichosporium OB3b, genome GCF_002752655.1 (Alphaproteobacteria); 2 of 6 orthologous groups of one pathway present.

- PpsA, Phosphoenolpyruvate synthase/pyruvate phosphate dikinase (COG0574; EC 2.7.9.1;EC 2.7.9.2): CQW49_RS02425 (WP_003609729.1, 793 aa), CQW49_RS04525 (WP_003612901.1, 892 aa)
- SuhB, Archaeal fructose-1,6-bisphosphatase (COG0483; EC 3.1.3.11): CQW49_RS00955 (WP_003610916.1, 278 aa), CQW49_RS01160 (WP_003610866.1, 263 aa), CQW49_RS17650 (WP_003608303.1, 272 aa)
Not found in this genome: PckA (COG1866), PckG (COG1274), Fbp (COG0158), FbpC (COG3855)

Pathway or system: Gluconeogenesis.
